Organism: Paenibacillus lautus. Proteins placed by automatic annotation (unreviewed entries).

Sub-pathway: acetyl-CoA from acetate
Step 1 of 2: acetate kinase (EC 2.7.2.1). Genes: ackA (D5F53_18415, A0A2A5LQX6)
  acetate + ATP = acetyl phosphate + ADP [RHEA:11352]

Pathway: acetyl-CoA biosynthesis (metabolic intermediate biosynthesis) in Paenibacillus lautus.
